Shoot gravitropism: development, growth, and architecture of shoot in response to gravity

Organism: Fraxinus excelsior (European ash)
Source: Plant Reactome R-FEX-9924422; GO: gravitropism (GO:0009630)

Inferred computationally, by protein orthology, from the curated rice pathway; names of forms and residue numbers follow that pathway's proteins.

Parent pathway: Gravitropism under normal or artificial gravity environments
Sub-pathways:
- Gravity sensing and statolith sedimentation
- Strigolactone signaling
- Strigolactone-mediated axillary bud dormancy and suppression of tillering
- Shoot (tiller) formation and regulation of tiller angle

Members (sub-pathways included) (60): FRAEX38873_v2_000003200, FRAEX38873_v2_000008220, FRAEX38873_v2_000027030, FRAEX38873_v2_000030330, FRAEX38873_v2_000039120, FRAEX38873_v2_000040250, FRAEX38873_v2_000041230, FRAEX38873_v2_000053120, FRAEX38873_v2_000055040, FRAEX38873_v2_000087950, FRAEX38873_v2_000088820, FRAEX38873_v2_000117400, FRAEX38873_v2_000120110, FRAEX38873_v2_000120730, FRAEX38873_v2_000151890, FRAEX38873_v2_000161920, FRAEX38873_v2_000166990, FRAEX38873_v2_000174520, FRAEX38873_v2_000180130, FRAEX38873_v2_000188580, FRAEX38873_v2_000189430, FRAEX38873_v2_000189810, FRAEX38873_v2_000195470, FRAEX38873_v2_000197720, FRAEX38873_v2_000199620, FRAEX38873_v2_000208090, FRAEX38873_v2_000210650, FRAEX38873_v2_000216810, FRAEX38873_v2_000218150, FRAEX38873_v2_000230580, FRAEX38873_v2_000231640, FRAEX38873_v2_000232400, FRAEX38873_v2_000232540, FRAEX38873_v2_000236020, FRAEX38873_v2_000236840, FRAEX38873_v2_000239520, FRAEX38873_v2_000257550, FRAEX38873_v2_000260330, FRAEX38873_v2_000270170, FRAEX38873_v2_000285820, FRAEX38873_v2_000286310, FRAEX38873_v2_000293450, FRAEX38873_v2_000297810, FRAEX38873_v2_000311430, FRAEX38873_v2_000318160, FRAEX38873_v2_000328620, FRAEX38873_v2_000329680, FRAEX38873_v2_000332960, FRAEX38873_v2_000335340, FRAEX38873_v2_000343990, FRAEX38873_v2_000344920, FRAEX38873_v2_000348650, FRAEX38873_v2_000356920, FRAEX38873_v2_000368060, FRAEX38873_v2_000375130, FRAEX38873_v2_000375760, FRAEX38873_v2_000382600, FRAEX38873_v2_000383640, FRAEX38873_v2_000385020, FRAEX38873_v2_000389230